# Arginine and proline metabolism - Vitreoscilla massiliensis
KEGG pathway vms00330
Organism: Vitreoscilla massiliensis (Prokaryotes > Bacteria > Betaproteobacteria > Vitreoscilla)
Genes are placed on KEGG's reference pathway by orthology. The organism may not use every step.
Only part of this genome's gene assignments is listed here.
Class: Metabolism > Amino acid metabolism

[Polyamine biosynthesis, arginine => agmatine => putrescine => spermidine (module M00133, complete in this genome)]
1. L-Arginine => Agmatine. L-Arginine <=> Agmatine + CO2 (R00566, EC 4.1.1.19). Catalysed by arginine decarboxylase: speA (LVJ82_08370), LVJ82_15450.
2. Agmatine => Putrescine. Agmatine + H2O <=> Putrescine + Urea (R01157, EC 3.5.3.11). Catalysed by agmatinase: speB (LVJ82_01490).
3. New starting compound: S-Adenosyl-L-methionine => S-Adenosylmethioninamine. S-Adenosyl-L-methionine + H+ <=> S-Adenosylmethioninamine + CO2 (R00178, EC 4.1.1.50). Catalysed by S-adenosylmethionine decarboxylase: speD (LVJ82_07145).
4. S-Adenosylmethioninamine + Putrescine => Spermidine. S-Adenosylmethioninamine + Putrescine <=> 5'-Methylthioadenosine + Spermidine (R01920, EC 2.5.1.16). Catalysed by spermidine synthase: LVJ82_06155, LVJ82_07165.

[Proline biosynthesis, glutamate => proline (module M00015, complete in this genome)]
1. L-Glutamate => L-Glutamyl 5-phosphate. ATP + L-Glutamate <=> ADP + L-Glutamyl 5-phosphate (R00239, EC 2.7.2.11). Catalysed by glutamate 5-kinase: proB (LVJ82_07785).
2. L-Glutamyl 5-phosphate => L-Glutamate 5-semialdehyde. L-Glutamate 5-semialdehyde + Orthophosphate + NADP+ <=> L-Glutamyl 5-phosphate + NADPH + H+ (R03313, EC 1.2.1.41). Catalysed by glutamate-5-semialdehyde dehydrogenase: LVJ82_05770.
3. L-Glutamate 5-semialdehyde <=> (S)-1-Pyrroline-5-carboxylate. L-Glutamate 5-semialdehyde <=> (S)-1-Pyrroline-5-carboxylate + H2O (R03314). Non-enzymatic.
4. (S)-1-Pyrroline-5-carboxylate <=> L-Proline. L-Proline + NADP+ <=> (S)-1-Pyrroline-5-carboxylate + NADPH + H+ (R01251, EC 1.5.1.2). Catalysed by pyrroline-5-carboxylate reductase: proC (LVJ82_08815).

[Proline degradation, proline => glutamate (module M00970, complete in this genome)]
1. L-Proline => (S)-1-Pyrroline-5-carboxylate. L-Proline + Quinone <=> (S)-1-Pyrroline-5-carboxylate + Hydroquinone (R01253, EC 1.5.5.2). Catalysed by RHH-type transcriptional regulator, proline utilization regulon repressor / proline dehydrogenase / delta 1-pyrroline-5-carboxylate dehydrogenase: putA (LVJ82_01195).
2. (S)-1-Pyrroline-5-carboxylate <=> L-Glutamate 5-semialdehyde. L-Glutamate 5-semialdehyde <=> (S)-1-Pyrroline-5-carboxylate + H2O (R03314). Non-enzymatic.
3. L-Glutamate 5-semialdehyde => L-Glutamate. L-Glutamate 5-semialdehyde + NADP+ + H2O <=> L-Glutamate + NADPH + H+ (R13148, EC 1.2.1.88). Catalysed by RHH-type transcriptional regulator, proline utilization regulon repressor / proline dehydrogenase / delta 1-pyrroline-5-carboxylate dehydrogenase: putA.

[Further reactions]
- N4-Acetylaminobutanal => 4-Acetamidobutanoate. N4-Acetylaminobutanal + NAD+ + H2O <=> 4-Acetamidobutanoate + NADH + H+ (R05050, EC 1.2.1.3). Catalysed by aldehyde dehydrogenase (NAD+): LVJ82_06010, LVJ82_17770.
- gamma-Glutamyl-gamma-aminobutyraldehyde => 4-(L-gamma-Glutamylamino)butanoate. gamma-Glutamyl-gamma-aminobutyraldehyde + NAD+ + H2O <=> 4-(L-gamma-Glutamylamino)butanoate + NADH + H+ (R07417, EC 1.2.1.99). Catalysed by 4-(gamma-glutamylamino)butanal dehydrogenase: LVJ82_06465, LVJ82_14790.
- gamma-Glutamyl-gamma-aminobutyraldehyde => 4-(L-gamma-Glutamylamino)butanoate. gamma-Glutamyl-gamma-aminobutyraldehyde + NADP+ + H2O <=> 4-(L-gamma-Glutamylamino)butanoate + NADPH + H+ (R07418, EC 1.2.1.99). Catalysed by 4-(gamma-glutamylamino)butanal dehydrogenase: LVJ82_06465, LVJ82_14790.
- (S)-1-Pyrroline-5-carboxylate <=> L-Proline. L-Proline + NAD+ <=> (S)-1-Pyrroline-5-carboxylate + NADH + H+ (R01248, EC 1.5.1.2). Catalysed by pyrroline-5-carboxylate reductase: proC.
- 4-Aminobutyraldehyde => 4-Aminobutanoate. 4-Aminobutyraldehyde + NADP+ + H2O <=> 4-Aminobutanoate + NADPH + H+ (R01986, EC 1.2.1.3). Catalysed by aldehyde dehydrogenase (NAD+): LVJ82_06010, LVJ82_17770.
- 4-Aminobutyraldehyde => 4-Aminobutanoate. 4-Aminobutyraldehyde + NAD+ + H2O <=> 4-Aminobutanoate + NADH + H+ (R02549, EC 1.2.1.3). Catalysed by aldehyde dehydrogenase (NAD+): LVJ82_06010, LVJ82_17770.
- Putrescine => 4-Aminobutyraldehyde. Putrescine + Pyruvate <=> 4-Aminobutyraldehyde + L-Alanine (R08714, EC 2.6.1.113). Catalysed by putrescine---pyruvate transaminase: LVJ82_06475, LVJ82_14630.
- Creatine => Urea + Sarcosine. Creatine + H2O <=> Sarcosine + Urea (R01566, EC 3.5.3.3). Catalysed by creatinase: LVJ82_02760.
- N-Methylhydantoin <=> N-Carbamoylsarcosine. ATP + N-Methylhydantoin + 2 H2O <=> ADP + Orthophosphate + N-Carbamoylsarcosine (R03187, EC 3.5.2.14). Catalysed by N-methylhydantoinase A: LVJ82_09600, LVJ82_10005; N-methylhydantoinase B: LVJ82_09605, LVJ82_10010.
- L-Glutamate 5-semialdehyde => L-Glutamate. L-Glutamate 5-semialdehyde + NAD+ + H2O <=> L-Glutamate + NADH + H+ (R00245, EC 1.2.1.88). Catalysed by RHH-type transcriptional regulator, proline utilization regulon repressor / proline dehydrogenase / delta 1-pyrroline-5-carboxylate dehydrogenase: putA.
- (S)-1-Pyrroline-5-carboxylate => L-Glutamate. (S)-1-Pyrroline-5-carboxylate + NAD+ + 2 H2O <=> L-Glutamate + NADH + H+ (R00707, EC 1.2.1.88). Catalysed by RHH-type transcriptional regulator, proline utilization regulon repressor / proline dehydrogenase / delta 1-pyrroline-5-carboxylate dehydrogenase: putA.
- L-1-Pyrroline-3-hydroxy-5-carboxylate => Hydroxyproline. Hydroxyproline + NAD+ <=> L-1-Pyrroline-3-hydroxy-5-carboxylate + NADH + H+ (R03291, EC 1.5.1.2). Catalysed by pyrroline-5-carboxylate reductase: proC.
- L-1-Pyrroline-3-hydroxy-5-carboxylate => Hydroxyproline. Hydroxyproline + NADP+ <=> L-1-Pyrroline-3-hydroxy-5-carboxylate + NADPH + H+ (R03293, EC 1.5.1.2). Catalysed by pyrroline-5-carboxylate reductase: proC.
- L-4-Hydroxyglutamate semialdehyde => L-erythro-4-Hydroxyglutamate. L-erythro-4-Hydroxyglutamate + NADH + H+ <=> L-4-Hydroxyglutamate semialdehyde + NAD+ + H2O (R05051, EC 1.2.1.88). Catalysed by RHH-type transcriptional regulator, proline utilization regulon repressor / proline dehydrogenase / delta 1-pyrroline-5-carboxylate dehydrogenase: putA.
- L-1-Pyrroline-3-hydroxy-5-carboxylate => L-erythro-4-Hydroxyglutamate. L-1-Pyrroline-3-hydroxy-5-carboxylate + NAD+ + 2 H2O <=> L-erythro-4-Hydroxyglutamate + NADH + H+ (R04444, EC 1.2.1.88). Catalysed by RHH-type transcriptional regulator, proline utilization regulon repressor / proline dehydrogenase / delta 1-pyrroline-5-carboxylate dehydrogenase: putA.
- L-1-Pyrroline-3-hydroxy-5-carboxylate => L-erythro-4-Hydroxyglutamate. L-1-Pyrroline-3-hydroxy-5-carboxylate + NADP+ + 2 H2O <=> L-erythro-4-Hydroxyglutamate + NADPH + H+ (R04445, EC 1.2.1.88). Catalysed by RHH-type transcriptional regulator, proline utilization regulon repressor / proline dehydrogenase / delta 1-pyrroline-5-carboxylate dehydrogenase: putA.
- L-Proline <=> D-Proline (R01255, EC 5.1.1.4). Catalysed by proline racemase: LVJ82_15825.
- Peptide => L-Proline. Peptide + H2O <=> L-Proline + Peptide (R00135, EC 3.4.11.5). Catalysed by proline iminopeptidase: pip (LVJ82_10520).

[Modules complete in this genome]
- Polyamine biosynthesis, arginine => agmatine => putrescine => spermidine (M00133)
- Proline biosynthesis, glutamate => proline (M00015)
- Proline degradation, proline => glutamate (M00970)
